pyridoxal 5'-phosphate biosynthesis II

Organism: Zea mays Tzi8
Source: MaizeGDB_E2P2_Tzi8 E2P2 pathway table (computationally predicted pathway/genome database)

Reactions in order:
1. aldehydo-D-ribose 5-phosphate + D-glyceraldehyde 3-phosphate + L-glutamine => H+ + pyridoxal 5'-phosphate + L-glutamate + phosphate + 3 H2O (EC 4.3.3.6; RXN-11322)
   enzyme: pyridoxal 5'-phosphate synthase (glutamine hydrolyzing), encoded by Zm00042ab121270, Zm00042ab189170, Zm00042ab214180, Zm00042ab218200, Zm00042ab311840

Genes (5): Zm00042ab121270, Zm00042ab189170, Zm00042ab214180, Zm00042ab218200, Zm00042ab311840

Identifier: PWY-6466
Synonyms: vitamin B6 biosynthesis
Pathway class: Vitamin B6 Biosynthesis
Linked pathways: pyridoxal 5'-phosphate -> 4-amino-2-methyl-5-diphosphomethylpyrimidine biosynthesis II; D-glyceraldehyde 3-phosphate -> Glycolysis; D-ribose 5-phosphate -> pentose phosphate pathway (non-oxidative branch); L-glutamine -> L-glutamine biosynthesis I
Evidence in the reference record: experimental
References: PMID 20919991, 15771487, 16157873, 19523954, 14764090, 12271461, 12649274, 9791124

Summary (from the reference record of this pathway):
Pyridoxal-5'-phosphate (PLP, vitamin B6) is an essential cofactor in all living systems [PMID 7748903]. It plays an important role in amino acid and carbohydrate metabolism and has also been implicated in singlet oxygen resistance [PMID 11701851]. Some anaerobic bacteria, such as E. coli, synthsize pyridoxal 5'-phosphate from D-erythrose-4-phosphate and 1-deoxy-D-xylulose 5-phosphate in a multistep pathway, as described in pyridoxal 5'-phosphate biosynthesis I in MetaCyc. However, most bacteria, as well as archaebacteria, fungi, and plants synthesize PLP in a single complex reaction, as described in here. The reaction is catalyzed by the pyridoxal 5'-phosphate synthase complex, a dimeric complex that includes two different subunits [PMID 16030023]. The glutamine hydrolase subunit (encoded by pdxT) catalyzes the hydrolysis of L-glutamine, producing L-glutamate and ammonia [PMID 14585832]. The ammonia is not released from the enzyme - instead, it is channeled to the active site of the synthase subunit (pdxS) by a 100Å tunnel. The synthase subunit (Pdx1, pdxS) condenses the ammonium with D-ribose-5-phosphate and D-glyceraldehyde-3-phosphate in a complex series of reactions and produces pyridoxal 5'-phosphate [PMID 18271580]. The purified proteins have been used in vitro in a reconstituted system [PMID 15771487], and a detailed model for the enzyme's mechanism has been suggested [PMID 17189272, 18271580, 18260082, 18516049].
